UMP biosynthesis via de novo pathway in Cercopithifilaria johnstoni

Class: Pyrimidine metabolism. Proteins placed by automatic annotation (unreviewed entries).

Sub-pathway: orotate from (S)-dihydroorotate (quinone route)
Step 1 of 1: dihydroorotate dehydrogenase (quinone) (EC 1.3.5.2). Genes: CJOHNSTONI_LOCUS1298 (A0A8J2Q3T0)
  (S)-dihydroorotate + a quinone = orotate + a quinol [RHEA:30187]

Not placed at a step:
Other members. Genes: CJOHNSTONI_LOCUS2415 (A0A8J2MKC8)
